1-deoxy-D-xylulose 5-phosphate biosynthesis in endosymbiont of Galathealinum brachiosum

Class: Metabolic intermediate biosynthesis. Proteins placed by automatic annotation (unreviewed entries).

Sub-pathway: 1-deoxy-D-xylulose 5-phosphate from D-glyceraldehyde 3-phosphate and pyruvate
Step 1 of 1: 1-deoxy-D-xylulose-5-phosphate synthase (EC 2.2.1.7). Genes: dxs (DIZ80_14205, A0A370DA61)
  D-glyceraldehyde 3-phosphate + pyruvate + H(+) = 1-deoxy-D-xylulose 5-phosphate + CO2 [RHEA:12605]
